MapMan bin: Protein biosynthesis > ribosome biogenesis > large ribosomal subunit (LSU) > LSU proteome > component RPP1
Species: Elaeis guineensis
Database: MapMan bin assignment (PLAZA 5.0)
Identifier: 17.1.2.1.46
Parent bin: Protein biosynthesis > ribosome biogenesis > large ribosomal subunit (LSU) > LSU proteome

Genes assigned to this bin (3):
- p5.00_sc00081_p0028
- p5.00_sc00179_p0004
- p5.00_sc00299_p0011
